Lipid metabolism > lipid degradation > phospholipase activities > phospholipase D activities > phospholipase D (PLD-delta)
Ananas comosus, MapMan bin assignment (PLAZA 5.0)

Identifier: 5.7.2.4.3
Parent bin: Lipid metabolism > lipid degradation > phospholipase activities > phospholipase D activities

Genes assigned to this bin (4):
- LOC109709684 (phospholipase D delta-like)
- LOC109704426 (phospholipase D delta-like)
- Aco013079
- Aco019548
